Protein modification > phosphorylation > TKL protein kinase superfamily > protein kinase (PERK)
Zoysia japonica ssp. nagirizaki, MapMan bin assignment (PLAZA 5.0)

Identifier: 18.4.1.22
Parent bin: Protein modification > phosphorylation > TKL protein kinase superfamily

Genes assigned to this bin (4):
- Zjn_sc00005.1.g07940.1.sm.mkhc
- Zjn_sc00026.1.g00580.1.sm.mkhc
- Zjn_sc00043.1.g00770.1.sm.mkhc
- Zjn_sc00115.1.g00040.1.am.mkhc
